TRNA-queuosine biosynthesis in Rickettsiella grylli

Class: tRNA modification. Proteins placed by automatic annotation (unreviewed entries).

Member: S-adenosylmethionine:tRNA ribosyltransferase-isomerase (EC 2.4.99.17). Genes: queA (RICGR_0268, A8PK82)
  7-aminomethyl-7-carbaguanosine(34) in tRNA + S-adenosyl-L-methionine = epoxyqueuosine(34) in tRNA + adenine + L-methionine + 2 H(+) [RHEA:32155]
